FMN biosynthesis in Fukomys damarensis

Class: Cofactor biosynthesis. Proteins placed by automatic annotation (unreviewed entries).

Sub-pathway: FMN from riboflavin (ATP route)
Step 1 of 1: riboflavin kinase (EC 2.7.1.26). Genes: H920_08730 (A0A091DHC0)
  riboflavin + ATP = FMN + ADP + H(+) [RHEA:14357]
